Organism: Ignicoccus islandicus DSM 13165. Proteins placed by automatic annotation (unreviewed entries).

Member: geranylgeranylglycerol-phosphate geranylgeranyltransferase (EC 2.5.1.42). Genes: EYM_02685 (A0A0U3F9K6)
  sn-3-O-(geranylgeranyl)glycerol 1-phosphate + (2E,6E,10E)-geranylgeranyl diphosphate = 2,3-bis-O-(geranylgeranyl)-sn-glycerol 1-phosphate + diphosphate [RHEA:18109]
Member: sn-glycerol-1-phosphate dehydrogenase (EC 1.1.1.261). Genes: egsA (EYM_00840, A0A0U2WKF4)
  sn-glycerol 1-phosphate + NADP(+) = dihydroxyacetone phosphate + NADPH + H(+) [RHEA:21416]
  sn-glycerol 1-phosphate + NAD(+) = dihydroxyacetone phosphate + NADH + H(+) [RHEA:21412]
Member: phosphoglycerol geranylgeranyltransferase (EC 2.5.1.41). Genes: EYM_04315 (A0A0U3FQL2)
  sn-glycerol 1-phosphate + (2E,6E,10E)-geranylgeranyl diphosphate = sn-3-O-(geranylgeranyl)glycerol 1-phosphate + diphosphate [RHEA:23404]
Member: CDP-2,3-bis-(O-geranylgeranyl)-sn-glycerol synthase (EC 2.7.7.67). Genes: carS (EYM_07025, A0A0U3E248)
  2,3-bis-O-(geranylgeranyl)-sn-glycerol 1-phosphate + CTP + H(+) = CDP-2,3-bis-O-(geranylgeranyl)-sn-glycerol + diphosphate [RHEA:25690]

Pathway: glycerophospholipid metabolism (membrane lipid metabolism) in Ignicoccus islandicus DSM 13165.
